Phosphatidylethanolamine biosynthesis in Saccharopolyspora spinosa

Class: Phospholipid metabolism. Proteins placed by automatic annotation (unreviewed entries).

Sub-pathway: phosphatidylethanolamine from CDP-diacylglycerol
Step 2 of 2: phosphatidylserine decarboxylase (EC 4.1.1.65). Genes: psd (A8926_1533, A0A2N3XTG9)
  a 1,2-diacyl-sn-glycero-3-phospho-L-serine + H(+) = a 1,2-diacyl-sn-glycero-3-phosphoethanolamine + CO2 [RHEA:20828]
